L-arginine biosynthesis in Halomonas korlensis

Class: Amino-acid biosynthesis. Proteins placed by automatic annotation (unreviewed entries).

Sub-pathway: N(2)-acetyl-L-ornithine from L-glutamate
Step 1 of 4: amino-acid N-acetyltransferase (EC 2.3.1.1). Genes: argA (SAMN04487955_104112, A0A1I7HAX5)
  L-glutamate + acetyl-CoA = N-acetyl-L-glutamate + CoA + H(+) [RHEA:24292]
Step 1 of 4: amino-acid N-acetyltransferase (EC 2.3.1.1); glutamate N-acetyltransferase (EC 2.3.1.35). Genes: argJ (SAMN04487955_11369, A0A1I7JYF0)
  L-glutamate + acetyl-CoA = N-acetyl-L-glutamate + CoA + H(+) [RHEA:24292]
  N(2)-acetyl-L-ornithine + L-glutamate = N-acetyl-L-glutamate + L-ornithine [RHEA:15349]
Step 2 of 4: acetylglutamate kinase (EC 2.7.2.8). Genes: argB (SAMN04487955_104248, A0A1I7HGI5)
  N-acetyl-L-glutamate + ATP = N-acetyl-L-glutamyl 5-phosphate + ADP [RHEA:14629]
Step 3 of 4: N-acetyl-gamma-glutamyl-phosphate reductase (EC 1.2.1.38). Genes: argC (SAMN04487955_103137, A0A1I7GNN0)
  N-acetyl-L-glutamate 5-semialdehyde + phosphate + NADP(+) = N-acetyl-L-glutamyl 5-phosphate + NADPH + H(+) [RHEA:21588]
Step 4 of 4: acetylornithine transaminase (EC 2.6.1.11). Genes: argD (SAMN04487955_106134, A0A1I7I9J0)
  N(2)-acetyl-L-ornithine + 2-oxoglutarate = N-acetyl-L-glutamate 5-semialdehyde + L-glutamate [RHEA:18049]

Sub-pathway: carbamoyl phosphate from bicarbonate
Step 1 of 1: carbamoyl-phosphate synthase (glutamine-hydrolyzing) (EC 6.3.5.5). Genes: carA (SAMN04487955_11623, A0A1I7K9H8)
  hydrogencarbonate + L-glutamine + 2 ATP + H2O = carbamoyl phosphate + L-glutamate + 2 ADP + phosphate + 2 H(+) [RHEA:18633]
  L-glutamine + H2O = L-glutamate + NH4(+) [RHEA:15889]
Step 1 of 1: carbamoyl-phosphate synthase (glutamine-hydrolyzing) (EC 6.3.5.5); carbamoyl-phosphate synthase (ammonia) (EC 6.3.4.16). Genes: carB (SAMN04487955_11624, A0A1I7K9E1)
  hydrogencarbonate + L-glutamine + 2 ATP + H2O = carbamoyl phosphate + L-glutamate + 2 ADP + phosphate + 2 H(+) [RHEA:18633]
  hydrogencarbonate + NH4(+) + 2 ATP = carbamoyl phosphate + 2 ADP + phosphate + 2 H(+) [RHEA:18029]

Sub-pathway: L-arginine from L-ornithine and carbamoyl phosphate
Step 2 of 3: argininosuccinate synthase (EC 6.3.4.5). Genes: argG (SAMN04487955_112114, A0A1I7JVC1)
  L-citrulline + L-aspartate + ATP = 2-(N(omega)-L-arginino)succinate + AMP + diphosphate + H(+) [RHEA:10932]
Step 3 of 3: argininosuccinate lyase (EC 4.3.2.1). Genes: argH (SAMN04487955_11510, A0A1I7K5Y0)
  2-(N(omega)-L-arginino)succinate = fumarate + L-arginine [RHEA:24020]
